Protein modification > targeting peptide maturation > endomembrane system > SPC endoplasmic signal peptidase complex
Coffea canephora, MapMan bin assignment (PLAZA 5.0)

Identifier: 18.11.1.1
Parent bin: Protein modification > targeting peptide maturation > endomembrane system
Child terms with annotated genes: Protein modification > targeting peptide maturation > endomembrane system > SPC endoplasmic signal peptidase complex > catalytic component SEC11 (2); Protein modification > targeting peptide maturation > endomembrane system > SPC endoplasmic signal peptidase complex > component SPCs1 (2); Protein modification > targeting peptide maturation > endomembrane system > SPC endoplasmic signal peptidase complex > component SPCs2 (2); Protein modification > targeting peptide maturation > endomembrane system > SPC endoplasmic signal peptidase complex > component SPCs3 (1)

Protein modification > targeting peptide maturation > endomembrane system > SPC endoplasmic signal peptidase complex > catalytic component SEC11 (2):
Cc04_g04210 Cc06_g08610

Protein modification > targeting peptide maturation > endomembrane system > SPC endoplasmic signal peptidase complex > component SPCs1 (2):
Cc09_g06290, Cc11_g00910

Protein modification > targeting peptide maturation > endomembrane system > SPC endoplasmic signal peptidase complex > component SPCs2 (2):
- Cc02_g06900
- Cc02_g06910

Protein modification > targeting peptide maturation > endomembrane system > SPC endoplasmic signal peptidase complex > component SPCs3 (1):
- Cc01_g00310
